Organism: Zobellella denitrificans F13-1, genome GCF_002407485.1 (Gammaproteobacteria); 7 of 9 orthologous groups of one pathway present.

- UbiC, Chorismate lyase (COG3161; EC 4.1.3.40): AN401_RS00860 (WP_232513361.1, 182 aa)
  chorismate = 4-hydroxybenzoate + pyruvate
- UbiA, 4-hydroxybenzoate polyprenyltransferase (COG0382; EC 2.5.1.39): AN401_RS00865 (WP_096778301.1, 290 aa)
  an all-trans-polyprenyl diphosphate + 4-hydroxybenzoate = a 4-hydroxy-3-(all-trans-polyprenyl)benzoate + diphosphate
- UbiD, 3-polyprenyl-4-hydroxybenzoate decarboxylase catalytic subunit (COG0043; EC 4.1.1.98): AN401_RS17825 (WP_096780098.1, 499 aa)
  a 4-hydroxy-3-(all-trans-polyprenyl)benzoate + H(+) = a 2-(all-trans-polyprenyl)phenol + CO2
- UbiX, 3-polyprenyl-4-hydroxybenzoate decarboxylase partner subunit (COG0163; EC 2.5.1.129): AN401_RS01370 (WP_096778344.1, 210 aa)
  dimethylallyl phosphate + FMNH2 = prenylated FMNH2 + phosphate
- UbiH, 2-polyprenyl-6-methoxyphenol hydroxylase (COG0654; EC 1.14.13.240): AN401_RS03045 (WP_096778505.1, 556 aa), AN401_RS06625 (WP_096778854.1, 396 aa), AN401_RS06630 (WP_094037889.1, 403 aa), AN401_RS12705 (WP_096779569.1, 402 aa), AN401_RS13775 (WP_096779681.1, 389 aa)
  a 2-(all-trans-polyprenyl)phenol + NADPH + O2 + H(+) = a 3-(all-trans-polyprenyl)benzene-1,2-diol + NADP(+) + H2O
- AarF, Probable protein kinase of UbiI (COG0661): AN401_RS17875 (WP_094039090.1, 545 aa)
- UbiG, 2-polyprenyl-6-hydroxyphenol methylase (COG2227; EC 2.1.1.222): AN401_RS06065 (WP_096780310.1, 173 aa), AN401_RS09870 (WP_096779229.1, 262 aa), AN401_RS10460 (WP_096779297.1, 705 aa), AN401_RS12120 (WP_094038671.1, 232 aa), AN401_RS14465 (WP_094039319.1, 238 aa), AN401_RS18930 (WP_096780196.1, 220 aa)
  a 3-(all-trans-polyprenyl)benzene-1,2-diol + S-adenosyl-L-methionine = a 2-methoxy-6-(all-trans-polyprenyl)phenol + S-adenosyl-L-homocysteine + H(+)
Not found in this genome: COQ7 (COG2941), COQ4 (COG5031)

Pathway or system: Ubiquinone biosynthesis.
